Organism: Vibrio sagamiensis NBRC 104589. Proteins placed by automatic annotation (unreviewed entries).

Sub-pathway: UMP from uridine
Step 1 of 1: uridine/cytidine kinase (EC 2.7.1.48). Genes: udk (VSA01S_24610, A0A511QGB6)
  cytidine + ATP = CMP + ADP + H(+) [RHEA:24674]
  uridine + ATP = UMP + ADP + H(+) [RHEA:16825]

Sub-pathway: uracil from uridine (phosphorylase route)
Step 1 of 1: uridine phosphorylase (EC 2.4.2.3); pyrimidine-nucleoside phosphorylase (EC 2.4.2.2). Genes: VSA01S_09730 (A0A511QC38)
  uridine + phosphate = alpha-D-ribose 1-phosphate + uracil [RHEA:24388]

Sub-pathway: UMP from uracil
Step 1 of 1: uracil phosphoribosyltransferase (EC 2.4.2.9). Genes: upp (VSA01S_02170, A0A511Q9Y2)
  UMP + diphosphate = 5-phospho-alpha-D-ribose 1-diphosphate + uracil [RHEA:13017]

Pathway: UMP biosynthesis via salvage pathway (pyrimidine metabolism) in Vibrio sagamiensis NBRC 104589.
